A KEGG organism pathway
Organism: Mytilus californianus (California mussel) (Eukaryotes > Animals > other Protostomes > Mollusks)
Derived from the reference map by orthology, which does not show that the pathway is active here.

## Interactions and regulation (reference wiring, genes placed by orthology)
  Key: -> activation, -| inhibition, => induced expression, =| repressed expression, --- binding, -+- dissociation, ..> indirect effect, -/- lost interaction, ... state change.
  127700413 [TRHR] -> 127714547 [GNAQ] group (127714547 [GNAQ], 127732537 [GNAQ], 127720224 [GNB1], 127734569 [GNB5], 127705975 [GNG12])
  127714547 [GNAQ] group -> 127738172 [PLCB]/127738726 [PLCB]
  Urodilatin -> 127721559 [NPR1]/127733634 [NPR1]
  127721559 [NPR1]/127733634 [NPR1] -> 3',5'-Cyclic GMP
  3',5'-Cyclic GMP -> 127707469 [PRKG1]/127710214 [PRKG1]
  127708618 [SSTR2] -> 127723541 [GNAI] group (127723541 [GNAI], 127702206 [GNAO], 127720224 [GNB1], 127734569 [GNB5], 127705975 [GNG12])
  127723541 [GNAI] group -| 127730647 [ADCY5]/127714109 [ADCY9]
  127730647 [ADCY5]/127714109 [ADCY9] -> 3',5'-Cyclic AMP
  3',5'-Cyclic AMP -> 127727728 [PKA]
  127734599 [GNRHR]/127734904 [GNRHR] -> 127714547 [GNAQ] group; 127702429 [GNAS] group (127702429 [GNAS], 127720224 [GNB1], 127734569 [GNB5], 127705975 [GNG12])
  127702429 [GNAS] group -> 127730647 [ADCY5]/127714109 [ADCY9]
  127730444 [CRHR2] -> 127714547 [GNAQ] group; 127723541 [GNAI] group; 127702429 [GNAS] group
  L-Noradrenaline/L-Adrenaline -> 127733721 [ADRA1D]; 127733142 [ADRA2A]
  127733142 [ADRA2A] -> 127723541 [GNAI] group
  127733721 [ADRA1D] -> 127714547 [GNAQ] group
  127733868 [NPR2]/127739018 [NPR2] -> 3',5'-Cyclic GMP
  127732352 [HCRTR2]/127732404 [HCRTR2] -> 127714547 [GNAQ] group; 127702429 [GNAS] group
  Dopamine -> 127734312 [DRD1]
  127734312 [DRD1] -> 127702429 [GNAS] group
  127734312 [DRD1] -> 127714547 [GNAQ] group
  127723541 [GNAI] group -> 127711441 [NOS1]/127711952 [NOS1]/127736405 [NOS1]
  127718812 [AVPR1A] -> 127702429 [GNAS] group
  3',5'-Cyclic AMP -> 127698449 [RAPGEF4]
  127726291 [CCKAR]/127726292 [CCKAR] -> 127714547 [GNAQ] group; 127708701 [GNA12] group (127708701 [GNA12], 127720224 [GNB1], 127734569 [GNB5], 127705975 [GNG12])
  127708701 [GNA12] group -> 127702964 [RHOA]
  Triiodothyronine -> 127718898 [THRA]
  127716095 [SMAD5] -> 127721315 [SMAD4]
  127725437 [SRC] -> 127719846 [PIK3CA_B_D]
  127710621 [ADIPOR] -> 127721683 [APPL1]
  127721683 [APPL1] -> 127734673 [STK11]

## Genes
  127700413: thyrotropin-releasing hormone receptor-like [K04282]
  127714547: guanine nucleotide-binding protein G(q) subunit alpha-like [K04634]
  127732537: guanine nucleotide-binding protein G(q) subunit alpha isoform X1 [K04634]
  127720224: guanine nucleotide-binding protein subunit beta isoform X1 [K04536]
  127734569: guanine nucleotide-binding protein subunit beta-5-like [K04539]
  127705975: guanine nucleotide-binding protein G(I)/G(S)/G(O) subunit gamma-12-like [K04347]
  127738172: 1-phosphatidylinositol 4,5-bisphosphate phosphodiesterase beta-4-like isoform X1 [K05858; EC 3.1.4.11]
  127738726: 1-phosphatidylinositol 4,5-bisphosphate phosphodiesterase beta-1-like isoform X1 [K05858; EC 3.1.4.11]
  127702429: guanine nucleotide-binding protein G(s) subunit alpha-like isoform X1 [K04632]
  127730647: adenylate cyclase type 5-like [K08045; EC 4.6.1.1]
  127714109: adenylate cyclase type 9-like isoform X1 [K08049; EC 4.6.1.1]
  127727728: cAMP-dependent protein kinase catalytic subunit alpha isoform X1 [K04345; EC 2.7.11.11]
  127708618: somatostatin receptor type 2-like [K04218]
  127723541: guanine nucleotide-binding protein G(i) subunit alpha [K04630]
  127702206: guanine nucleotide-binding protein G(o) subunit alpha [K04534]
  127734599: adipokinetic hormone/corazonin-related peptide receptor variant I-like [K04280]
  127734904: adipokinetic hormone/corazonin-related peptide receptor variant I-like isoform X1 [K04280]
  127730444: corticotropin-releasing factor receptor 2-like isoform X1 [K04579]
  127732352: orexin receptor type 2-like [K04239]
  127732404: orexin receptor type 2-like [K04239]
  127734288: terepressin/terephysin-like [K05243]
  127718812: cephalotocin receptor 1-like [K04226]
  127728683: signal transducer and activator of transcription 5A-like isoform X1 [K11224]
  127698449: rap guanine nucleotide exchange factor 4-like [K04351]
  127718898: thyroid hormone receptor beta-like [K05547]
  127725437: tyrosine-protein kinase SRK2-like isoform X1 [K05704; EC 2.7.10.2]
  127721559: atrial natriuretic peptide receptor 1-like isoform X1 [K12323; EC 4.6.1.2]
  127733634: atrial natriuretic peptide receptor 2-like [K12323; EC 4.6.1.2]
  127733868: atrial natriuretic peptide receptor 1-like isoform X1 [K12324; EC 4.6.1.2]
  127739018: atrial natriuretic peptide receptor 2-like [K12324; EC 4.6.1.2]
  127707469: cGMP-dependent protein kinase egl-4-like [K07376; EC 2.7.11.12]
  127710214: cGMP-dependent protein kinase 1-like isoform X1 [K07376; EC 2.7.11.12]
  127733721: alpha-1A adrenergic receptor-like [K04137]
  127733142: alpha-2A adrenergic receptor-like [K04138]
  127734312: dopamine receptor 1-like [K04144]
  127711441: nitric oxide synthase-like protein isoform X1 [K13240; EC 1.14.13.39]
  127711952: nitric oxide synthase, inducible-like [K13240; EC 1.14.13.39]
  127736405: nitric oxide synthase, inducible-like [K13240; EC 1.14.13.39]
  127698650: solute carrier family 40 member 1-like [K14685]
  127719846: phosphatidylinositol 4,5-bisphosphate 3-kinase catalytic subunit alpha isoform-like isoform X1 [K00922; EC 2.7.1.153]
  127734560: insulin-like peptide receptor isoform X1 [K04527; EC 2.7.10.1]
  127708701: guanine nucleotide-binding protein subunit alpha-12-like [K04346]
  127702964: ras-like GTP-binding protein RHO isoform X1 [K04513]
  127726291: cholecystokinin receptor type A-like [K04194]
  127726292: cholecystokinin receptor-like [K04194]
  127718326: activin receptor type-1-like isoform X1 [K04675; EC 2.7.11.30]
  127707978: bone morphogenetic protein receptor type-1B-like [K13578; EC 2.7.11.30]
  127716095: mothers against decapentaplegic homolog 1-like [K16790]
  127721315: mothers against decapentaplegic homolog 4-like isoform X1 [K04501]
  127710621: adiponectin receptor protein-like [K07297]
  127721683: DCC-interacting protein 13-alpha-like isoform X1 [K08733]
  127734673: serine/threonine-protein kinase stk11-like [K07298; EC 2.7.11.1]

This pathway is Hormone signaling - Mytilus californianus (California mussel).
KEGG pathway mcaf04081
Class: Environmental Information Processing > Signaling molecules and interaction
